L-arginine degradation via AST pathway in Sphingobium algorifonticola

Class: Amino-acid degradation. Proteins placed by automatic annotation (unreviewed entries).

Sub-pathway: L-glutamate and succinate from L-arginine
Step 2 of 5: N-succinylarginine dihydrolase (EC 3.5.3.23). Genes: astB (ENE74_11935, A0A437J7Z2)
  N(2)-succinyl-L-arginine + 2 H2O + 2 H(+) = N(2)-succinyl-L-ornithine + 2 NH4(+) + CO2 [RHEA:19533]
